# Sulfur relay system - Stygiolobus azoricus
KEGG pathway sazo04122
Organism: Stygiolobus azoricus (Prokaryotes > Archaea > Thermoproteota > Stygiolobus)
The steps and any description are KEGG's general ones. This genome's genes are matched to them by orthology.
Class: Genetic Information Processing > Folding, sorting and degradation

Ubiquitin and ubiquitin-like proteins (Ubls) are signalling messengers that control many cellular functions, such as cell proliferation, apoptosis, and DNA repair. It is suggested that Ub-protein modification evolved from prokaryotic sulfurtransfer systems. Molybdenum cofactor (Moco) and thiamin are sulfur-containing cofactors whose biosynthesis includes a key sulfur transfer step that uses unique sulfur carrier proteins, MoaD and ThiS. Ubiquitin, MoaD, and ThiS are all structurally related proteins whose C-termini are activated through adenylation by homologous E1-like enzymes. s2T biosynthesis may share similar chemistry with Moco and thiamin synthesis. In Saccharomyces cerevisiae, Urm1 and Uba4 function as part of a ubl protein conjugation system, though they have sequence homology to bacterial sulfur-transfer enzymes and the ability to function in sulfur transfer.

Interactions and regulation (reference wiring, genes placed by orthology)
- D1868_10225 [moaX] binds D1868_08205 [moeB].
- D1868_10225 [moaX] activates D1868_10225 [moaX].

Genes
- moaA (D1868_02915): GTP 3',8-cyclase MoaA [K03639; EC 4.1.99.22]
- D1868_10225: MoaD family protein [K21142; EC 2.8.1.12]
- D1868_08205: HesA/MoeB/ThiF family protein [K21029; EC 2.7.7.80]
- moaC (D1868_01485): cyclic pyranopterin monophosphate synthase MoaC [K03637; EC 4.6.1.17]
- D1868_08440: molybdenum cofactor biosynthesis protein [K03638; EC 2.7.7.75]
- D1868_08830: tRNA 4-thiouridine(8) synthase ThiI [K03151; EC 2.8.1.4]
- D1868_05655: thiamine biosynthesis protein ThiS [K03154]
